One subsystem of BMID000000141998_fly (Mouse-GEM), a genome-scale metabolic model of Drosophila melanogaster: 17 reactions and 19 genes.
The model file names no subsystems; reactions are grouped by the subsystem or pathway that their identifiers have in BiGG, VMH, KEGG or MetaCyc, so a group may be only a fragment of its pathway.

1. 1 H(+) + 1 CoA + 1 ADP = 1 ATP + 1 3'-dephospho-CoA(2-), EC 2.7.1.24
   H(+) + CoA + ADP → ATP + 3'-dephospho-CoA(2-)  (intracellular)
   Genes: Dmel_CG10575_i or MetaCyc_FBGN0037469_MONOMER_i
   Note: BIGG: DPCOAK, DPCOAKm
BIOPATH: RXN00293
BRENDA: BR48063
KEGG: R00130
METACYC: DEPHOSPHOCOAKIN-RXN
MXNREF: MNXR1772
REACTOME: REACT_103651, REACT_11093, REACT_128998, REACT_159966, REACT_30468, REACT_30902, REACT_32306, REACT_33500, REACT_77675, REACT_82321, REACT_89804, REACT_90005, REACT_93983
RHEA: 18245, 18246, 18247, 18248
SEED: rxn00100
UPA: UCR00130, UER00356

2. 1 H2O + 1 3'-dephospho-CoA(2-) = 2 H(+) + 1 AMP + 1 D-pantetheine 4'-phosphate, EC 3.6.1.9
   H2O + 3'-dephospho-CoA(2-) ⇌ 2 H(+) + AMP + D-pantetheine 4'-phosphate  (intracellular)
   Genes: Dmel_CG10575_i
   Note: BIGG: DPCOAPP
KEGG: R03036
MXNREF: MNXR1773
SEED: rxn02176

3. 1 H(+) + 1 D-pantetheine 4'-phosphate + 1 ADP = 1 pantetheine + 1 ATP, EC 2.7.1.33, 2.7.1.34
   H(+) + ADP + D-pantetheine 4'-phosphate → ATP + pantetheine  (intracellular)
   Genes: Dmel_CG5725_i or Dmel_CG5725_2_i or Dmel_CG5725_3_i or Dmel_CG5725_4_i or Dmel_CG5725_5_i or Dmel_CG5828_i
   Note: BIOPATH: RXN00819
BRENDA: BR48064
KEGG: R02971
METACYC: PANTETHEINE-KINASE-RXN
MXNREF: MNXR5843
RHEA: 22472, 22473, 22474, 22475
SEED: rxn02128

4. 1 pantetheine + 1 H2O = 1 cysteaminium + 1 (R)-pantothenate, EC 3.5.1.92
   H2O + pantetheine ⇌ cysteaminium + (R)-pantothenate  (intracellular)
   Genes: MetaCyc_FBGN0040069_MONOMER_i or MetaCyc_FBGN0052750_MONOMER_i or MetaCyc_FBGN0052751_MONOMER_i
   Note: BIGG: PNTEH
BRENDA: BR48644
KEGG: R02973
METACYC: 3.5.1.92-RXN
MXNREF: MNXR4361
RHEA: 13445, 13446, 13447, 13448
SEED: rxn02130

5. 1 H(+) + 1 (R)-4'-phosphopantothenate + 1 ADP = 1 ATP + 1 (R)-pantothenate, EC 2.7.1.33
   H(+) + ADP + (R)-4'-phosphopantothenate ⇌ ATP + (R)-pantothenate  (intracellular)
   Genes: Dmel_CG5725_i or Dmel_CG5725_2_i or Dmel_CG5725_3_i or Dmel_CG5725_4_i or Dmel_CG5725_5_i or Dmel_CG5828_i or MetaCyc_FBGN0011205_MONOMER_i
   Note: BIGG: PNTK, PNTKm
BIOPATH: RXN01460
BRENDA: BR47773
KEGG: R03018
METACYC: PANTOTHENATE-KIN-RXN
MXNREF: MNXR4362
REACTOME: REACT_100199, REACT_102890, REACT_103860, REACT_106034, REACT_106911, REACT_109193, REACT_11129, REACT_11197, REACT_112157, REACT_112376, REACT_114104, REACT_114382, REACT_33195, REACT_34346, REACT_77458, REACT_78875, REACT_80667, REACT_84596, REACT_85838, REACT_86443, REACT_86843, REACT_90072, REACT_93775, REACT_94823, REACT_96043
RHEA: 16373, 16374, 16375, 16376
SEED: rxn12510
UPA: UCR03018, UER00352

6. 1 H(+) + 1 ATP + 1 D-pantetheine 4'-phosphate = 1 diphosphate(3-) + 1 3'-dephospho-CoA(2-), EC 2.7.7.3
   H(+) + ATP + D-pantetheine 4'-phosphate → diphosphate(3-) + 3'-dephospho-CoA(2-)  (intracellular)
   Genes: Dmel_CG10575_i or MetaCyc_FBGN0035632_MONOMER_i
   Note: BIGG: PTPAT, PTPATi, PTPATim
BIOPATH: RXN01280
BRENDA: BR47876
KEGG: R03035
METACYC: PANTEPADENYLYLTRAN-RXN
MXNREF: MNXR4514
REACTOME: REACT_101882, REACT_103097, REACT_106013, REACT_107125, REACT_110459, REACT_11222, REACT_143414, REACT_159018, REACT_30920, REACT_34054, REACT_78737, REACT_84118, REACT_88574
RHEA: 19801, 19802, 19803, 19804
SEED: rxn02175
UPA: UCR03035, UER00355

7. 1 H(+) + 1 diphosphate(3-) + 1 AMP + 1 N-[(R)-4-phosphonatopantothenoyl]-L-cysteinate = 1 ATP + 1 (R)-4'-phosphopantothenate + 1 L-cysteine zwitterion, EC 6.3.2.5
   H(+) + diphosphate(3-) + AMP + N-[(R)-4-phosphonatopantothenoyl]-L-cysteinate → ATP + L-cysteine zwitterion + (R)-4'-phosphopantothenate  (intracellular)
   Genes: Dmel_CG5629_i
   Note: BIGG: PPNCL3
KEGG: R04230
MXNREF: MNXR4401
REACTOME: REACT_106424, REACT_108917, REACT_11112, REACT_112895, REACT_113780, REACT_28092, REACT_28344, REACT_31917, REACT_33048, REACT_78489, REACT_82323, REACT_86257, REACT_89980, REACT_90205, REACT_96632, REACT_97589, REACT_98050
RHEA: 25156, 25157, 25158, 25159
SEED: rxn12512

8. 1 (R)-4'-phosphopantothenate + 1 L-cysteine zwitterion + 1 CTP(3-) = 1 H(+) + 1 diphosphate(3-) + 1 CMP + 1 N-[(R)-4-phosphonatopantothenoyl]-L-cysteinate, EC 6.3.2.5
   CTP(3-) + L-cysteine zwitterion + (R)-4'-phosphopantothenate → H(+) + diphosphate(3-) + CMP + N-[(R)-4-phosphonatopantothenoyl]-L-cysteinate  (intracellular)
   Genes: Dmel_CG5629_i or MetaCyc_MONOMER54L_9383_i or MetaCyc_FBGN0011205_MONOMER_i
   Note: BIGG: PPNCL2
BRENDA: BR48388
KEGG: R04231
METACYC: P-PANTOCYSLIG-RXN
MXNREF: MNXR4400
RHEA: 19397, 19398, 19399, 19400
SEED: rxn09177
UPA: UCR04231, UER00353

9. 1 H(+) + 1 N-[(R)-4-phosphonatopantothenoyl]-L-cysteinate = 1 CO(2) + 1 D-pantetheine 4'-phosphate, EC 4.1.1.36
   H(+) + N-[(R)-4-phosphonatopantothenoyl]-L-cysteinate → CO(2) + D-pantetheine 4'-phosphate  (intracellular)
   Genes: Dmel_CG30290_i or MetaCyc_FBGN0050290_MONOMER_i
   Note: BIGG: PPCDC
BIOPATH: RXN00520
BRENDA: BR295
KEGG: R03269
METACYC: P-PANTOCYSDECARB-RXN
MXNREF: MNXR4382
REACTOME: REACT_104962, REACT_106657, REACT_108343, REACT_110311, REACT_11231, REACT_157270, REACT_28231, REACT_32112, REACT_33428, REACT_33942, REACT_77525, REACT_82961, REACT_82986, REACT_83243, REACT_86292, REACT_90169, REACT_90636, REACT_94568, REACT_97295, REACT_99978
RHEA: 16793, 16794, 16795, 16796
SEED: rxn02341
UPA: UCR03269, UER00354

10. 1 H(+) + 2 pyruvate = 1 CO(2) + 1 2-acetyllactate, EC 2.2.1.6, 4.1.3.18
   H(+) + 2 pyruvate ⇌ CO(2) + 2-acetyllactate  (intracellular)
   Note: BIGG: ACLS, ACLSm
BRENDA: BR37100, BS386675
KEGG: R00006, R00226
METACYC: ACETOLACTSYN-RXN
MXNREF: MNXR392
RHEA: 20501, 20502, 20503, 20504, 25249, 25250, 25251, 25252
SEED: rxn00003
UPA: UCR00226, UER00677

11. 1 H(+) + 1 2-acetyllactate + 1 NADPH = 1 NADP(+) + 1 2,3-dihydroxy-3-methylbutanoate, EC 1.1.1.86
   H(+) + NADPH + 2-acetyllactate ⇌ NADP(+) + 2,3-dihydroxy-3-methylbutanoate  (intracellular)
   Note: BIGG: KARA1, KARA1i, KARA1im
BIOPATH: RXN01210
BRENDA: BR47598, BS370490, BS370774
KEGG: R03051, R04439
METACYC: ACETOLACTREDUCTOISOM-RXN
MXNREF: MNXR3145
RHEA: 22068, 22069, 22070, 22071
SEED: rxn02186
UPA: UER00060

12. 1 2,3-dihydroxy-3-methylbutanoate = 1 H2O + 1 3-methyl-2-oxobutanoate, EC 4.2.1.9
   2,3-dihydroxy-3-methylbutanoate ⇌ H2O + 3-methyl-2-oxobutanoate  (intracellular)
   Note: BIGG: DHAD1, DHAD1m
BIOPATH: RXN00558
BRENDA: BR3406, BS402319
KEGG: R01209, R04441
METACYC: DIHYDROXYISOVALDEHYDRAT-RXN
MXNREF: MNXR1535
RHEA: 20936, 20937, 20938, 20939, 24809, 24810, 24811, 24812
SEED: rxn00898
UPA: UCR04441, UER00061

13. 1 (6R)-5,10-methylenetetrahydrofolate + 1 H2O + 1 3-methyl-2-oxobutanoate = 1 (6S)-5,6,7,8-tetrahydrofolate + 1 2-dehydropantoate, EC 2.1.2.11
   H2O + (6R)-5,10-methylenetetrahydrofolate + 3-methyl-2-oxobutanoate ⇌ (6S)-5,6,7,8-tetrahydrofolate + 2-dehydropantoate  (intracellular)
   Note: BIGG: MOHMT
BRENDA: BR43940, BS320031
KEGG: R01226
METACYC: 3-CH3-2-OXOBUTANOATE-OH-CH3-XFER-RXN
MXNREF: MNXR3626
RHEA: 11824, 11825, 11826, 11827
SEED: rxn00912
UPA: UCR01226, UER00003

14. 1 H(+) + 1 NADPH + 1 2-dehydropantoate = 1 NADP(+) + 1 (R)-pantoate, EC 1.1.1.169
   H(+) + NADPH + 2-dehydropantoate ⇌ NADP(+) + (R)-pantoate  (intracellular)
   Note: BIGG: DPR, DPRm
BIOPATH: RXN00209
BRENDA: BR29231, BS187415, BS369951
KEGG: R02472
METACYC: 2-DEHYDROPANTOATE-REDUCT-RXN
MXNREF: MNXR1788
RHEA: 16233, 16234, 16235, 16236
SEED: rxn01790
UPA: UCR02472, UER00004

15. 1 H(+) + 1 N-[(R)-4-phosphonatopantothenoyl]-L-cysteinate + 1 ADP = 1 ATP + 1 N-[(R)-pantothenoyl]-L-cysteinate, EC 2.7.1.33
   H(+) + ADP + N-[(R)-4-phosphonatopantothenoyl]-L-cysteinate → ATP + N-[(R)-pantothenoyl]-L-cysteinate  (intracellular)
   Genes: Dmel_CG5725_i or Dmel_CG5725_2_i or Dmel_CG5725_3_i or Dmel_CG5725_4_i or Dmel_CG5725_5_i or Dmel_CG5828_i
   Note: KEGG: R04391
MXNREF: MNXR15661
SEED: rxn03047

16. 1 CoA + 1 apo-[acyl-carrier protein] = 1 adenosine 3',5'-bisphosphate + 1 holo-[acyl-carrier protein], EC 2.7.8.-, 2.7.8.7
   CoA + apo-[acyl-carrier protein] → holo-[acyl-carrier protein] + adenosine 3',5'-bisphosphate  (intracellular)
   Genes: Dmel_CG32099_i or MetaCyc_FBGN0052099_MONOMER_i
   Note: BIGG: ACPS1
KEGG: R01625
METACYC: HOLO-ACP-SYNTH-RXN
MXNREF: MNXR35618
SEED: rxn06023

17. 1 H2O + 1 holo-[acyl-carrier protein] = 1 apo-[acyl-carrier protein] + 1 D-pantetheine 4'-phosphate, EC 3.1.4.14
   H2O + holo-[acyl-carrier protein] → D-pantetheine 4'-phosphate + apo-[acyl-carrier protein]  (intracellular)
   Note: BIGG: ACPpds
KEGG: R01623
METACYC: 3.1.4.14-RXN
MXNREF: MNXR35616
SEED: rxn06022

Genes: Dmel_CG10575_i, MetaCyc_FBGN0037469_MONOMER_i, Dmel_CG5725_i, Dmel_CG5725_2_i, Dmel_CG5725_3_i, Dmel_CG5725_4_i, Dmel_CG5725_5_i, Dmel_CG5828_i, Dmel_CG30290_i, MetaCyc_FBGN0050290_MONOMER_i, Dmel_CG5629_i, MetaCyc_MONOMER54L_9383_i, MetaCyc_FBGN0011205_MONOMER_i, MetaCyc_FBGN0035632_MONOMER_i, Dmel_CG32099_i, MetaCyc_FBGN0052099_MONOMER_i, MetaCyc_FBGN0040069_MONOMER_i, MetaCyc_FBGN0052750_MONOMER_i, MetaCyc_FBGN0052751_MONOMER_i

Subsystem: Pantothenate and CoA biosynthesis